Organism: Deinococcus proteolyticus MRP. Proteins placed by automatic annotation (unreviewed entries).

Sub-pathway: agmatine from L-arginine
Step 1 of 1: arginine decarboxylase (EC 4.1.1.19). Genes: speA (Deipr_0597, F0RKY6)
  L-arginine + H(+) = agmatine + CO2 [RHEA:17641]

Pathway: agmatine biosynthesis (amine and polyamine biosynthesis) in Deinococcus proteolyticus MRP.
